# Carbohydrate metabolism > nucleotide sugar biosynthesis > UDP-L-arabinose biosynthesis > UDP-D-xylose 4-epimerase

Organism: Hordeum vulgare
Source: MapMan bin assignment (PLAZA 5.0)

Genes assigned to this bin (3):
- Horvu_MOREX_2H01G640200
- Horvu_MOREX_7H01G422300
- Horvu_MOREX_5H01G451700

Identifier: 3.13.7.1
Parent bin: Carbohydrate metabolism > nucleotide sugar biosynthesis > UDP-L-arabinose biosynthesis
